Polypeptide chain elongation in Halomonas binhaiensis

Class: Protein biosynthesis. Proteins placed by automatic annotation (unreviewed entries).

Other members. Genes: efp (E4T21_04815, A0A5C1NC54)
